IMP biosynthesis via de novo pathway in Aeromicrobium terrae

Class: Purine metabolism. Proteins placed by automatic annotation (unreviewed entries).

Sub-pathway: IMP from 5-formamido-1-(5-phospho-D-ribosyl)imidazole-4-carboxamide
Step 1 of 1: IMP cyclohydrolase (EC 3.5.4.10); phosphoribosylaminoimidazolecarboxamide formyltransferase (EC 2.1.2.3). Genes: purH (FHP06_14595, A0A5C8NE60)
  IMP + H2O = 5-formamido-1-(5-phospho-D-ribosyl)imidazole-4-carboxamide [RHEA:18445]
  (6R)-10-formyltetrahydrofolate + 5-amino-1-(5-phospho-beta-D-ribosyl)imidazole-4-carboxamide = 5-formamido-1-(5-phospho-D-ribosyl)imidazole-4-carboxamide + (6S)-5,6,7,8-tetrahydrofolate [RHEA:22192]

Sub-pathway: N(1)-(5-phospho-D-ribosyl)glycinamide from 5-phospho-alpha-D-ribose 1-diphosphate
Step 1 of 2: amidophosphoribosyltransferase (EC 2.4.2.14). Genes: purF (FHP06_15715, A0A5C8NDV8)
  5-phospho-beta-D-ribosylamine + L-glutamate + diphosphate = 5-phospho-alpha-D-ribose 1-diphosphate + L-glutamine + H2O [RHEA:14905]
Step 2 of 2: phosphoribosylamine--glycine ligase (EC 6.3.4.13). Genes: purD (FHP06_15340, A0A5C8NC50)
  5-phospho-beta-D-ribosylamine + glycine + ATP = N(1)-(5-phospho-beta-D-ribosyl)glycinamide + ADP + phosphate + H(+) [RHEA:17453]

Sub-pathway: N(2)-formyl-N(1)-(5-phospho-D-ribosyl)glycinamide from N(1)-(5-phospho-D-ribosyl)glycinamide (10-formyl THF route)
Step 1 of 1: phosphoribosylglycinamide formyltransferase 1 (EC 2.1.2.2). Genes: purN (FHP06_14590, A0A5C8NFB7)
  N(1)-(5-phospho-beta-D-ribosyl)glycinamide + (6R)-10-formyltetrahydrofolate = N(2)-formyl-N(1)-(5-phospho-beta-D-ribosyl)glycinamide + (6S)-5,6,7,8-tetrahydrofolate + H(+) [RHEA:15053]

Sub-pathway: 5-amino-1-(5-phospho-D-ribosyl)imidazole from N(2)-formyl-N(1)-(5-phospho-D-ribosyl)glycinamide
Step 1 of 2: phosphoribosylformylglycinamidine synthase (EC 6.3.5.3). Genes: purS (FHP06_15290, A0A5C8NC38), purL (FHP06_15155, A0A5C8NDT9)
  N(2)-formyl-N(1)-(5-phospho-beta-D-ribosyl)glycinamide + L-glutamine + ATP + H2O = 2-formamido-N(1)-(5-O-phospho-beta-D-ribosyl)acetamidine + L-glutamate + ADP + phosphate + H(+) [RHEA:17129]
Step 1 of 2: phosphoribosylformylglycinamidine synthase (EC 6.3.5.3); glutaminase (EC 3.5.1.2). Genes: purQ (FHP06_15285, A0A5C8NGB4)
  N(2)-formyl-N(1)-(5-phospho-beta-D-ribosyl)glycinamide + L-glutamine + ATP + H2O = 2-formamido-N(1)-(5-O-phospho-beta-D-ribosyl)acetamidine + L-glutamate + ADP + phosphate + H(+) [RHEA:17129]
  L-glutamine + H2O = L-glutamate + NH4(+) [RHEA:15889]
Step 2 of 2: phosphoribosylformylglycinamidine cyclo-ligase (EC 6.3.3.1). Genes: purM (FHP06_15720, A0A5C8NG21)
  2-formamido-N(1)-(5-O-phospho-beta-D-ribosyl)acetamidine + ATP = 5-amino-1-(5-phospho-beta-D-ribosyl)imidazole + ADP + phosphate + H(+) [RHEA:23032]

Sub-pathway: 5-amino-1-(5-phospho-D-ribosyl)imidazole-4-carboxylate from 5-amino-1-(5-phospho-D-ribosyl)imidazole (N5-CAIR route)
Step 1 of 2: 5-(carboxyamino)imidazole ribonucleotide synthase (EC 6.3.4.18). Genes: purK (FHP06_14910, A0A5C8NG76)
  5-amino-1-(5-phospho-beta-D-ribosyl)imidazole + hydrogencarbonate + ATP = 5-carboxyamino-1-(5-phospho-D-ribosyl)imidazole + ADP + phosphate + 2 H(+) [RHEA:19317]
Step 2 of 2: 5-(carboxyamino)imidazole ribonucleotide mutase (EC 5.4.99.18). Genes: purE (FHP06_14915, A0A5C8NEP6)
  5-carboxyamino-1-(5-phospho-D-ribosyl)imidazole + H(+) = 5-amino-1-(5-phospho-D-ribosyl)imidazole-4-carboxylate [RHEA:13193]

Sub-pathway: 5-amino-1-(5-phospho-D-ribosyl)imidazole-4-carboxamide from 5-amino-1-(5-phospho-D-ribosyl)imidazole-4-carboxylate
Step 1 of 2: phosphoribosylaminoimidazolesuccinocarboxamide synthase (EC 6.3.2.6). Genes: purC (FHP06_15325, A0A5C8NFS5)
  5-amino-1-(5-phospho-D-ribosyl)imidazole-4-carboxylate + L-aspartate + ATP = (2S)-2-[5-amino-1-(5-phospho-beta-D-ribosyl)imidazole-4-carboxamido]succinate + ADP + phosphate + 2 H(+) [RHEA:22628]
Step 2 of 2: adenylosuccinate lyase (EC 4.3.2.2). Genes: FHP06_15330 (A0A5C8NE89)
  (2S)-2-[5-amino-1-(5-phospho-beta-D-ribosyl)imidazole-4-carboxamido]succinate = 5-amino-1-(5-phospho-beta-D-ribosyl)imidazole-4-carboxamide + fumarate [RHEA:23920]
  N(6)-(1,2-dicarboxyethyl)-AMP = fumarate + AMP [RHEA:16853]

Sub-pathway: formate from 10-formyl-5,6,7,8-tetrahydrofolate
Step 1 of 1: formyltetrahydrofolate deformylase (EC 3.5.1.10). Genes: purU (FHP06_14665, A0A5C8NE65)
  (6R)-10-formyltetrahydrofolate + H2O = (6S)-5,6,7,8-tetrahydrofolate + formate + H(+) [RHEA:19833]
